Organism: Thermoclostridium stercorarium subsp. stercorarium DSM 8532. Proteins placed by automatic annotation (unreviewed entries).

Member: aldose 1-epimerase (EC 5.1.3.3). Genes: mro (Cst_c08470, L7VMZ9)
  alpha-D-glucose = beta-D-glucose [RHEA:10264]

Pathway: hexose metabolism (carbohydrate metabolism) in Thermoclostridium stercorarium subsp. stercorarium DSM 8532.
